FMN biosynthesis in Daejeonella lutea

Class: Cofactor biosynthesis. Proteins placed by automatic annotation (unreviewed entries).

Sub-pathway: FMN from riboflavin (ATP route)
Step 1 of 1: riboflavin kinase (EC 2.7.1.26); FAD synthase (EC 2.7.7.2). Genes: SAMN05661099_3120 (A0A1T5EQB6)
  riboflavin + ATP = FMN + ADP + H(+) [RHEA:14357]
  FMN + ATP + H(+) = FAD + diphosphate [RHEA:17237]
